Lipopolysaccharide Biosynthesis / Recycling in Mycobacterium intracellulare ATCC 13950
Subsystem of EMBL GEMs Mycobacterium intracellulare ATCC 13950, a genome-scale metabolic model of Mycobacterium intracellulare ATCC 13950. It holds 4 reactions.
The model file names no subsystems; reactions are grouped by the subsystem or pathway that their identifiers have in BiGG, VMH, KEGG or MetaCyc, so a group may be only a fragment of its pathway.

1. Galactosyltransferase LPS O antigen biosynthesis (OGLT)
   Undecaprenyl phosphate + UDPgalactose => UMP + Undecaprenyl-diphosphate-galactose  (cytosol)

2. Rhamnosyl transferase LPS O antigen biosynthesis (ORLT)
   DTDP-L-rhamnose + Undecaprenyl-diphosphate-galactose => DTDP + H+ + Undecaprenyl-diphosphate-galactose-rhamnose  (cytosol)

3. Mannosyl transferase LPS O antigen biosynthesis (OMLT)
   GDP-D-mannose + Undecaprenyl-diphosphate-galactose-rhamnose => GDP + H+ + Undecaprenyl-diphosphate-galactose-rhamnose-mannose  (cytosol)

4. Abequosyl transferase LPS O antigen biosynthesis (OALT)
   Undecaprenyl-diphosphate-galactose-rhamnose-mannose + CDP-abequose => CDP + H+ + Undecaprenyl diphosphate galactose-rhamnose-mannose-abequose  (cytosol)